phosphatidylcholine biosynthesis I

Organism: Arabidopsis thaliana Ler
Source: LerCyc enzyme list, placed on PMN pathways by enzyme name (computationally predicted pathway/genome database)

Identifier: PWY3O-450
Synonyms: CDP-choline pathway; Kennedy pathway
Pathway class: Phosphatidylcholine Biosynthesis
Evidence in the reference record: author statement, computational
References: PMID 16807089

Summary (from the reference record of this pathway):
General Background Phosphatidylcholine is one of the major constituents of membrane phospholipids in eukaryotes (see superpathway of phospholipid biosynthesis II (plants)). It is also present in the membranes of some bacteria. The phosphatidylcholine biosynthetic pathways vary among different organisms. At least four alternative routes have been reported in plants (see 1-4 below, [PMID 16666397, 16666464, 11115895, 7998981, 15147879]). Additional routes were reported in animals and yeast (see 1 and 5 below, [PMID 438165, 16246068] and reviewed in [PMID 18204095, 17010666]) and bacteria (see 1, 5 and 6 below, [PMID 10858449, 14756787] and reviewed in [PMID 14663079, 20656373]). 1) The first pathway (depicted here) is a branch of the Kennedy pathway for the de novo biosynthesis of phosphatidylethanolamine (a phosphatidylethanolamine) and phosphatidylcholine (a phosphatidylcholine) in eukaryotes (reviewed in [PMID 20503434]) (see also phosphatidylethanolamine biosynthesis II). 2) The second pathway (phosphatidylcholine biosynthesis II) depends on three consecutive N-methylation steps that are carried out on phospho-bases, phosphoethanolamine, phospho-N-methylethanolamine, and phospho-N-dimethylethanolamine. 3) The third pathway (phosphatidylcholine biosynthesis III) depends on an initial N-methylation with phospho-base phosphoethanolamine, and followed by two downstream N-methylations on phosphatidyl-bases, phosphatidyl-N-methylethanolamine and phosphatidyl-N-dimethylethanolamine. In plants, phosphatidyl-N-methylethanolamine is believed to be derived from CDP-methylethanolamine, whereas in animals, it is a direct methylation product from phosphatidylethanolamine [PMID 438165]. 4) The fourth pathway (phosphatidylcholine biosynthesis IV) depends on two N-methylations with phospho-base phosphoethanolamine and phospho-N-methylethanolamine, followed by a downstream N-methylation on phosphatidyl-base phosphatidyl-N-dimethylethanolamine. 5) The fifth pathway (phosphatidylcholine biosynthesis V) depends on the direct conversion of the phosphatidyl-base phosphatidylethanolamine to phosphatidylcholine by successive methylations. 6) The sixth pathway (phosphatidylcholine biosynthesis VI) involves a one-step direct condensation of choline with CDP-diacylglycerol to form phosphatidylcholine by the bacterial enzyme phosphatidylcholine synthase (EC 2.7.8.24). About This Pathway This pathway depends on choline kinase and on the availability of choline. Animals obtain choline, an essential nutrient, primarily from the diet. They can also produce choline by conversion of phosphatidylethanolamine to phosphatidylcholine (see 5 above) followed by catabolism of phosphatidylcholine to choline (see pathway phospholipases) (reviewed in [PMID 18204095]). The yeast Saccharomyces cerevisiae also utilizes the pathway shown here, although the methylation pathway shown in phosphatidylcholine biosynthesis V is its primary pathway. In the pathway shown here, either exogenous choline is taken up by active transport, or endogenous choline can be obtained from phosphatidylcholine turnover (reviewed in [PMID 17010666, 16246068]). It is generally accepted that plants produce phosphatidylcholine via a mixed CDP-choline and methylation pathway (in [PMID 15147879]) (see pathway superpathway of phosphatidylcholine biosynthesis). Choline kinase activity has been reported from a number of plants such as Arabidopsis [PMID 15147879], soybean [PMID 8934624] and castor bean [PMID 2925673]. In Arabidopsis, this pathway is significant when the plants are under salt stress [PMID 2925673]. In addition, this pathway has been identified in the bacterium Treponema denticola [PMID 14756787].

Steps:
1. choline + ATP => H+ + phosphocholine + ADP (EC 2.7.1.32; CHOLINE-KINASE-RXN)
   no enzyme is linked to this step in the database
2. H+ + phosphocholine + CTP => CDP-choline + diphosphate (EC 2.7.7.15; 2.7.7.15-RXN)
   enzyme: CTP:phosphocholine cytidylyltransferase, encoded by GENE-AXX17_AT2G28580, GENE-AXX17_AT4G17560
3. a 1,2-diacyl-sn-glycerol + CDP-choline => a phosphatidylcholine + CMP + H+ (EC 2.7.8.2; RXN-5781)
   enzyme: diacylglycerol cholinephosphotransferase, encoded by GENE-AXX17_AT3G27560, GENE-AXX17_AT1G14040

Genes (4): GENE-AXX17_AT2G28580, GENE-AXX17_AT4G17560, GENE-AXX17_AT3G27560, GENE-AXX17_AT1G14040
